Pathway: Valine, leucine and isoleucine biosynthesis - Microbispora hainanensis
KEGG pathway mhai00290
Organism: Microbispora hainanensis (Prokaryotes > Bacteria > Actinomycetota > Microbispora)
The steps and any description are KEGG's general ones. This genome's genes are matched to them by orthology.
Class: Metabolism > Amino acid metabolism

[Valine/isoleucine biosynthesis, pyruvate => valine / 2-oxobutanoate => isoleucine (module M00019, complete in this genome)]
1. Pyruvate => (S)-2-Acetolactate. (S)-2-Acetolactate + CO2 <=> 2 Pyruvate (R00226, EC 2.2.1.6). Catalysed by acetolactate synthase I/II/III large subunit: OHB01_02925, OHB01_38275; acetolactate synthase I/III small subunit: ilvN (OHB01_02920).
2. (S)-2-Acetolactate <=> 3-Hydroxy-3-methyl-2-oxobutanoic acid (R05071, EC 1.1.1.86). Catalysed by ketol-acid reductoisomerase: ilvC (OHB01_02915).
3. 3-Hydroxy-3-methyl-2-oxobutanoic acid <=> (R)-2,3-Dihydroxy-3-methylbutanoate. (R)-2,3-Dihydroxy-3-methylbutanoate + NADP+ <=> 3-Hydroxy-3-methyl-2-oxobutanoic acid + NADPH + H+ (R04440, EC 1.1.1.86). Catalysed by ketol-acid reductoisomerase: ilvC.
  Alternative to steps 2-3: (S)-2-Acetolactate => (R)-2,3-Dihydroxy-3-methylbutanoate. (R)-2,3-Dihydroxy-3-methylbutanoate + NADP+ <=> (S)-2-Acetolactate + NADPH + H+ (R04439, EC 1.1.1.86). Catalysed by ketol-acid reductoisomerase: ilvC.
4. (R)-2,3-Dihydroxy-3-methylbutanoate => 3-Methyl-2-oxobutanoic acid. (R)-2,3-Dihydroxy-3-methylbutanoate <=> 3-Methyl-2-oxobutanoic acid + H2O (R04441, EC 4.2.1.9). Catalysed by dihydroxy-acid dehydratase: ilvD (OHB01_00205).
5. 3-Methyl-2-oxobutanoic acid => L-Valine. L-Valine + 2-Oxoglutarate <=> 3-Methyl-2-oxobutanoic acid + L-Glutamate (R01214, EC 2.6.1.42). Catalysed by branched-chain amino acid aminotransferase: OHB01_02870, OHB01_35940.
6. New starting compound: 2-Oxobutanoate => (S)-2-Aceto-2-hydroxybutanoate. Pyruvate + 2-Oxobutanoate <=> (S)-2-Aceto-2-hydroxybutanoate + CO2 (R08648, EC 2.2.1.6). Catalysed by acetolactate synthase I/II/III large subunit: OHB01_02925, OHB01_38275; acetolactate synthase I/III small subunit: ilvN.
7. (S)-2-Aceto-2-hydroxybutanoate <=> (R)-3-Hydroxy-3-methyl-2-oxopentanoate (R05069, EC 1.1.1.86). Catalysed by ketol-acid reductoisomerase: ilvC.
8. (R)-3-Hydroxy-3-methyl-2-oxopentanoate <=> (R)-2,3-Dihydroxy-3-methylpentanoate. (R)-2,3-Dihydroxy-3-methylpentanoate + NADP+ <=> (R)-3-Hydroxy-3-methyl-2-oxopentanoate + NADPH + H+ (R05068, EC 1.1.1.86). Catalysed by ketol-acid reductoisomerase: ilvC.
9. (R)-2,3-Dihydroxy-3-methylpentanoate => (S)-3-Methyl-2-oxopentanoic acid. (R)-2,3-Dihydroxy-3-methylpentanoate <=> (S)-3-Methyl-2-oxopentanoic acid + H2O (R05070, EC 4.2.1.9). Catalysed by dihydroxy-acid dehydratase: ilvD.
10. (S)-3-Methyl-2-oxopentanoic acid => L-Isoleucine. L-Isoleucine + 2-Oxoglutarate <=> (S)-3-Methyl-2-oxopentanoic acid + L-Glutamate (R02199, EC 2.6.1.42). Catalysed by branched-chain amino acid aminotransferase: OHB01_02870, OHB01_35940.

[Leucine biosynthesis, 2-oxoisovalerate => 2-oxoisocaproate (module M00432, complete in this genome)]
1. 3-Methyl-2-oxobutanoic acid + Acetyl-CoA => alpha-Isopropylmalate. alpha-Isopropylmalate + CoA <=> Acetyl-CoA + 3-Methyl-2-oxobutanoic acid + H2O (R01213, EC 2.3.3.13). Catalysed by 2-isopropylmalate synthase: cimA (OHB01_02855), leuA (OHB01_07880), leuA (OHB01_22295), OHB01_30190.
2. alpha-Isopropylmalate <=> (2R,3S)-3-Isopropylmalate. alpha-Isopropylmalate <=> 2-Isopropylmaleate + H2O (R03968, EC 4.2.1.33). Catalysed by 3-isopropylmalate/(R)-2-methylmalate dehydratase large subunit: leuC (OHB01_02755); 3-isopropylmalate/(R)-2-methylmalate dehydratase small subunit: leuD (OHB01_02750). Then: (2R,3S)-3-Isopropylmalate <=> 2-Isopropylmaleate + H2O (R04001, EC 4.2.1.33). Catalysed by 3-isopropylmalate/(R)-2-methylmalate dehydratase large subunit: leuC; 3-isopropylmalate/(R)-2-methylmalate dehydratase small subunit: leuD.
3. (2R,3S)-3-Isopropylmalate => 4-Methyl-2-oxopentanoate. (2R,3S)-3-Isopropylmalate + NAD+ <=> (2S)-2-Isopropyl-3-oxosuccinate + NADH + H+ (R04426, EC 1.1.1.85). Catalysed by 3-isopropylmalate dehydrogenase: OHB01_02875. Then: 4-Methyl-2-oxopentanoate + CO2 <=> (2S)-2-Isopropyl-3-oxosuccinate (R01652). Non-enzymatic.

[Isoleucine biosynthesis, pyruvate => 2-oxobutanoate (module M00535, partly present)]
1. Pyruvate => (R)-2-Methylmalate. Reaction R07399. No gene is listed for this step.
2. (R)-2-Methylmalate => 2-Methylmaleate. (R)-2-Methylmalate <=> 2-Methylmaleate + H2O (R03896, EC 4.2.1.35). Catalysed by 3-isopropylmalate/(R)-2-methylmalate dehydratase large subunit: leuC; 3-isopropylmalate/(R)-2-methylmalate dehydratase small subunit: leuD.
3. 2-Methylmaleate => D-erythro-3-Methylmalate. 2-Methylmaleate + H2O <=> D-erythro-3-Methylmalate (R03898, EC 4.2.1.35). Catalysed by 3-isopropylmalate/(R)-2-methylmalate dehydratase large subunit: leuC; 3-isopropylmalate/(R)-2-methylmalate dehydratase small subunit: leuD.
4. D-erythro-3-Methylmalate => 2-Oxobutanoate. 2-Oxobutanoate + CO2 + NADH + H+ <=> D-erythro-3-Methylmalate + NAD+ (R00994, EC 1.1.1.85). Catalysed by 3-isopropylmalate dehydrogenase: OHB01_02875.

[Further reactions]
  L-Threonine => 2-Oxobutanoate. L-Threonine <=> 2-Oxobutanoate + Ammonia (R00996, EC 4.3.1.19). Catalysed by threonine dehydratase: ilvA (OHB01_05035), OHB01_18355.
  L-Leucine <=> 4-Methyl-2-oxopentanoate. L-Leucine + 2-Oxoglutarate <=> 4-Methyl-2-oxopentanoate + L-Glutamate (R01090, EC 2.6.1.42). Catalysed by branched-chain amino acid aminotransferase: OHB01_02870, OHB01_35940.

[Modules complete in this genome]
  Valine/isoleucine biosynthesis, pyruvate => valine / 2-oxobutanoate => isoleucine (M00019)
  Isoleucine biosynthesis, threonine => 2-oxobutanoate => isoleucine (M00570)
  Leucine biosynthesis, 2-oxoisovalerate => 2-oxoisocaproate (M00432)
